Glutamatergic synapse - Vicugna pacos (alpaca)
KEGG pathway vpc04724
Organism: Vicugna pacos (alpaca) (Eukaryotes > Animals > Mammals > Artiodactyla)
The steps and any description are KEGG's general ones. This genome's genes are matched to them by orthology.
Class: Organismal Systems > Nervous system

Interactions and regulation (reference wiring, genes placed by orthology)
- GRM7 activates GNAI3 group (GNAI3, GNAI2, GNAI1, GNAO1, GNB1, GNB2, GNB3, GNB4, GNB5, GNG2, GNG3, GNG4, GNG5, GNG10, GNG11, GNG12, GNG14, GNG13, GNGT1, GNGT2).
- GNAI3 group activates KCNJ3.
- GNAI3 group inhibits ADCY1 group (ADCY1, ADCY2, ADCY3, ADCY4, ADCY5, ADCY6, ADCY7, ADCY8, ADCY9) and CACNA1A.
- ADCY1 group activates 3',5'-Cyclic AMP.
- 3',5'-Cyclic AMP activates PRKACB/PRKACA.
- KCNJ3 inhibits CACNA1A.
- LZTS3 binds SHANK3/SHANK2/SHANK1.
- SHANK3/SHANK2/SHANK1 binds HOMER2/HOMER1/HOMER3.
- HOMER2/HOMER1/HOMER3 binds HOMER2/HOMER1/HOMER3.
- HOMER2/HOMER1/HOMER3 binds GRM1/GRM5.
- GRM1/GRM5 activates GRIN1 group (GRIN1, GRIN2A, GRIN2B, GRIN2C, GRIN2D, GRIN3A, GRIN3B), TRPC1, 102536841 [GNAQ] and GNAS/102533381 [GNAS].
- GRM1/GRM5 binds HOMER2/HOMER1/HOMER3.
- GRM1/GRM5 binds NCDN.
- GRIN1 group binds DLG4.
- DLG4 binds DLGAP1.
- DLGAP1 binds SHANK3/SHANK2/SHANK1.
- GNAS/102533381 [GNAS] activates ADCY1 group.
- ADCY1 group activates L-Glutamine.
- L-Glutamine activates PRKACB/PRKACA.
- 102536841 [GNAQ] activates PLCB1 group (PLCB1, PLCB4, PLCB2, PLCB3).
- PLCB1 group activates D-myo-Inositol 1,4,5-trisphosphate and Diacylglycerol.
- Diacylglycerol activates PRKCA/PRKCB/PRKCG.
- PRKCA/PRKCB/PRKCG activates PLA2G4E group (PLA2G4E, PLA2G4F, PLA2G4B, PLA2G4D, PLA2G4A), PLD2/PLD1 and MAPK1/MAPK3.
- D-myo-Inositol 1,4,5-trisphosphate activates ITPR1/ITPR2/ITPR3.
- HOMER2/HOMER1/HOMER3 binds ITPR1/ITPR2/ITPR3.
- PPP3CA group (PPP3CA, PPP3CB, PPP3CC, PPP3R2) activates GRM1/GRM5.
- L-Glutamate activates GRM5, GRM3, GRM4/GRM8, GRM2/GRM3, GRIK1 group (GRIK1, GRIK2, GRIK3, GRIK4, GRIK5), GRIA1 group (GRIA1, GRIA2, GRIA3, GRIA4), GRIN1 group, GRM1/GRM5, GRM4/GRM6 and GRM7/GRM8.
- GRM2/GRM3 activates GNAI3 group and GRK3/GRK2.
- GRM4/GRM8 activates GNAI3 group.
- GRM2/GRM3 activates GNAI2 group (GNAI3, GNAI2, GNAI1, GNAO1).
- GNAI2 group inhibits ADCY1 group.
- GRM7/GRM8 activates GNAI2 group.
- GRM4/GRM6 activates GNAI2 group.
- Calcium cation activates PRKCA/PRKCB/PRKCG.

Genes
- GRK3 (102536025): beta-adrenergic receptor kinase 2 isoform X2 [K00910; EC 2.7.11.15]
- GRK2 (102543317): beta-adrenergic receptor kinase 1 isoform X1 [K00910; EC 2.7.11.15]
- PLD2 (102537789): phospholipase D2 [K01115; EC 3.1.4.4]
- PLD1 (102538815): phospholipase D1 isoform X1 [K01115; EC 3.1.4.4]
- GLS2 (102525525): glutaminase liver isoform, mitochondrial isoform X1 [K01425; EC 3.5.1.2]
- GLUL (102541149): glutamine synthetase [K01915; EC 6.3.1.2]
- PRKCA (102541926): protein kinase C alpha type isoform X2 [K02677; EC 2.7.11.13]
- CACNA1A (102529757): LOW QUALITY PROTEIN: voltage-dependent P/Q-type calcium channel subunit alpha-1A [K04344]
- PRKACB (102528179): cAMP-dependent protein kinase catalytic subunit beta isoform X1 [K04345; EC 2.7.11.11]
- PRKACA (102534902): cAMP-dependent protein kinase catalytic subunit alpha [K04345; EC 2.7.11.11]
- GNG12 (107033627): guanine nucleotide-binding protein G(I)/G(S)/G(O) subunit gamma-12 [K04347]
- GNG14 (107033717): putative guanine nucleotide-binding protein G(I)/G(S)/G(O) subunit gamma-14 [K04347]
- PPP3CA (102525703): serine/threonine-protein phosphatase 2B catalytic subunit alpha isoform isoform X1 [K04348; EC 3.1.3.16]
- PPP3CB (102540381): serine/threonine-protein phosphatase 2B catalytic subunit beta isoform isoform X3 [K04348; EC 3.1.3.16]
- PPP3CC (102543544): serine/threonine-protein phosphatase 2B catalytic subunit gamma isoform isoform X2 [K04348; EC 3.1.3.16]
- MAPK1 (102528720): mitogen-activated protein kinase 1 [K04371; EC 2.7.11.24]
- MAPK3 (102536713): mitogen-activated protein kinase 3 [K04371; EC 2.7.11.24]
- GNAO1 (102532808): guanine nucleotide-binding protein G(o) subunit alpha isoform X1 [K04534]
- GNB1 (102537006): guanine nucleotide-binding protein G(I)/G(S)/G(T) subunit beta-1 [K04536]
- GNB2 (102534586): guanine nucleotide-binding protein G(I)/G(S)/G(T) subunit beta-2 [K04537]
- GNB4 (102544072): guanine nucleotide-binding protein subunit beta-4 [K04538]
- GNB5 (102533271): guanine nucleotide-binding protein subunit beta-5 isoform X1 [K04539]
- GNG3 (102538024): guanine nucleotide-binding protein G(I)/G(S)/G(O) subunit gamma-3 [K04540]
- GNG4 (102545167): guanine nucleotide-binding protein G(I)/G(S)/G(O) subunit gamma-4 [K04541]
- GNG5 (102526370): guanine nucleotide-binding protein G(I)/G(S)/G(O) subunit gamma-5 [K04542]
- GNG10 (116280345): guanine nucleotide-binding protein G(I)/G(S)/G(O) subunit gamma-10 [K04545]
- GNG11 (102536904): guanine nucleotide-binding protein G(I)/G(S)/G(O) subunit gamma-11 [K04546]
- GNG13 (102538587): guanine nucleotide-binding protein G(I)/G(S)/G(O) subunit gamma-13 [K04547]
- GNGT1 (102537146): guanine nucleotide-binding protein G(T) subunit gamma-T1 [K04548]
- GNGT2 (107034536): guanine nucleotide-binding protein G(I)/G(S)/G(O) subunit gamma-T2 isoform X1 [K04549]
- GRM1 (102535537): metabotropic glutamate receptor 1 [K04603]
- GRM5 (102543854): metabotropic glutamate receptor 5 [K04604]
- GRM2 (102527507): metabotropic glutamate receptor 2 isoform X1 [K04605]
- GRM3 (102534192): metabotropic glutamate receptor 3 [K04606]
- GRM4 (102526867): metabotropic glutamate receptor 4 isoform X1 [K04607]
- GRM6 (102529713): metabotropic glutamate receptor 6 [K04608]
- GRM7 (102532446): metabotropic glutamate receptor 7 isoform X5 [K04609]
- GRM8 (102534152): metabotropic glutamate receptor 8 [K04610]
- GNAI3 (102525399): guanine nucleotide-binding protein G(i) subunit alpha [K04630]
- GNAI2 (102541755): guanine nucleotide-binding protein G(i) subunit alpha-2 [K04630]
- GNAI1 (102543440): guanine nucleotide-binding protein G(i) subunit alpha-1 isoform X1 [K04630]
- GNAS (102528916): LOW QUALITY PROTEIN: neuroendocrine secretory protein 55 [K04632]
- 102533381: LOW QUALITY PROTEIN: guanine nucleotide-binding protein G(s) subunit alpha isoforms XLas [K04632]
- 102536841: guanine nucleotide-binding protein G(q) subunit alpha [K04634]
- CACNA1C (102538871): LOW QUALITY PROTEIN: voltage-dependent L-type calcium channel subunit alpha-1C [K04850]
- CACNA1D (102539274): voltage-dependent L-type calcium channel subunit alpha-1D isoform X1 [K04851]
- ITPR1 (102535688): LOW QUALITY PROTEIN: inositol 1,4,5-trisphosphate receptor type 1 [K04958]
- ITPR2 (102529461): inositol 1,4,5-trisphosphate receptor type 2 [K04959]
- ITPR3 (102527986): inositol 1,4,5-trisphosphate receptor type 3 isoform X1 [K04960]
- TRPC1 (102527640): transient receptor potential cation channel subfamily C member 1 [K04964]
- KCNJ3 (102532045): G protein-activated inward rectifier potassium channel 1 isoform X1 [K04997]
- GRIA1 (102529534): glutamate receptor 1 isoform X1 [K05197]
- GRIA2 (102542018): glutamate receptor 2 isoform X3 [K05198]
- GRIA3 (102544562): glutamate receptor 3 isoform X1 [K05199]
- GRIA4 (102539059): glutamate receptor 4 isoform X1 [K05200]
- GRIK1 (102534361): glutamate receptor ionotropic, kainate 1 isoform X2 [K05201]
- GRIK2 (102527363): glutamate receptor ionotropic, kainate 2 isoform X1 [K05202]
- GRIK3 (102538692): LOW QUALITY PROTEIN: glutamate receptor ionotropic, kainate 3 [K05203]
- GRIK4 (102531466): glutamate receptor ionotropic, kainate 4 [K05204]
- GRIK5 (102527487): glutamate receptor ionotropic, kainate 5 [K05205]
- GRIN1 (102542783): glutamate receptor ionotropic, NMDA 1 [K05208]
- GRIN2A (102528001): glutamate receptor ionotropic, NMDA 2A [K05209]
- GRIN2B (102537026): glutamate receptor ionotropic, NMDA 2B [K05210]
- GRIN2C (102527963): glutamate receptor ionotropic, NMDA 2C [K05211]
- GRIN2D (102532699): glutamate receptor ionotropic, NMDA 2D [K05212]
- GRIN3A (102543122): glutamate receptor ionotropic, NMDA 3A [K05213]
- GRIN3B (102529035): glutamate receptor ionotropic, NMDA 3B [K05214]
- SLC1A1 (102542804): solute carrier family 1 (neuronal/epithelial high affinity glutamate transporter), member 1 [K05612]
- SLC1A2 (102542654): solute carrier family 1 (glial high affinity glutamate transporter), member 2 [K05613]
- SLC1A3 (102530896): excitatory amino acid transporter 1 isoform X1 [K05614]
- SLC1A6 (102530609): solute carrier family 1 (high affinity glutamate/aspartate transporter), member 6 [K05617]
- SLC1A7 (102531992): solute carrier family 1 (glutamate transporter), member 7 [K05618]
- PLCB1 (102529315): 1-phosphatidylinositol 4,5-bisphosphate phosphodiesterase beta-1 isoform X1 [K05858; EC 3.1.4.11]
- PLCB4 (102529761): 1-phosphatidylinositol 4,5-bisphosphate phosphodiesterase beta-4 isoform X2 [K05858; EC 3.1.4.11]
- PLCB2 (102531845): 1-phosphatidylinositol 4,5-bisphosphate phosphodiesterase beta-2 [K05858; EC 3.1.4.11]
- PLCB3 (102538560): LOW QUALITY PROTEIN: 1-phosphatidylinositol 4,5-bisphosphate phosphodiesterase beta-3 [K05858; EC 3.1.4.11]
- PPP3R2 (102538751): calcineurin subunit B type 2 [K06268]
- GNB3 (102530911): guanine nucleotide-binding protein G(I)/G(S)/G(T) subunit beta-3 isoform X2 [K07825]
- GNG2 (102537024): guanine nucleotide-binding protein G(I)/G(S)/G(O) subunit gamma-2 [K07826]
- ADCY1 (102538400): LOW QUALITY PROTEIN: adenylate cyclase type 1 [K08041; EC 4.6.1.1]
- ADCY2 (102539698): adenylate cyclase type 2 isoform X1 [K08042; EC 4.6.1.1]
- ADCY3 (102536207): adenylate cyclase type 3 isoform X5 [K08043; EC 4.6.1.1]
- ADCY4 (102544207): adenylate cyclase type 4 [K08044; EC 4.6.1.1]
- ADCY5 (102534219): adenylate cyclase type 5 [K08045; EC 4.6.1.1]
- ADCY6 (102532587): adenylate cyclase type 6 isoform X1 [K08046; EC 4.6.1.1]
- ADCY7 (102529498): adenylate cyclase type 7 isoform X2 [K08047; EC 4.6.1.1]
- ADCY8 (102543885): adenylate cyclase type 8 isoform X1 [K08048; EC 4.6.1.1]
- ADCY9 (102535401): adenylate cyclase type 9 [K08049; EC 4.6.1.1]
- DLG4 (102538659): discs large protein 4 [K11828]
- SLC17A6 (102525208): MFS transporter, ACS family, solute carrier family 17 (sodium-dependent inorganic phosphate cotransporter), member 6/7/8 [K12302]
- SLC17A7 (102539356): MFS transporter, ACS family, solute carrier family 17 (sodium-dependent inorganic phosphate cotransporter), member 6/7/8 [K12302]
- SLC17A8 (102540110): MFS transporter, ACS family, solute carrier family 17 (sodium-dependent inorganic phosphate cotransporter), member 6/7/8 [K12302]
- SLC38A3 (102541498): sodium-coupled neutral amino acid transporter 3 isoform X1 [K13576]
- SLC38A2 (102525172): sodium-coupled neutral amino acid transporter 2 isoform X1 [K14207]
- SLC38A1 (102524924): sodium-coupled neutral amino acid transporter 1 [K14990]
- DLGAP1 (102544061): discs, large-associated protein 1 [K15008]
- SHANK3 (102530129): SH3 and multiple ankyrin repeat domains protein [K15009]
- SHANK2 (102530910): SH3 and multiple ankyrin repeat domains protein [K15009]
- SHANK1 (102544784): SH3 and multiple ankyrin repeat domains protein [K15009]
- HOMER2 (102524638): homer protein homolog 2 isoform X1 [K15010]
- HOMER1 (102526075): homer protein homolog 1 isoform X1 [K15010]
- HOMER3 (102529985): homer protein homolog 3 [K15010]
- PLA2G4E (102529727): LOW QUALITY PROTEIN: cytosolic phospholipase A2 epsilon [K16342; EC 3.1.1.4]
- PLA2G4F (102529998): cytosolic phospholipase A2 zeta isoform X1 [K16342; EC 3.1.1.4]
- PLA2G4B (102533803): cytosolic phospholipase A2 beta isoform X1 [K16342; EC 3.1.1.4]
- PLA2G4D (102534320): cytosolic phospholipase A2 delta isoform X1 [K16342; EC 3.1.1.4]
- PLA2G4A (102535790): cytosolic phospholipase A2 [K16342; EC 3.1.1.4]
- PRKCB (102526158): protein kinase C beta type isoform X1 [K19662; EC 2.7.11.13]
- PRKCG (102542323): protein kinase C gamma type [K19663; EC 2.7.11.13]
- LZTS3 (102540492): leucine zipper putative tumor suppressor 3 [K26472]
- NCDN (102543907): neurochondrin [K27819]
